Organism: Clostridium drakei. Proteins placed by automatic annotation (unreviewed entries).

Sub-pathway: FAD from FMN
Step 1 of 1: FAD synthase (EC 2.7.7.2); riboflavin kinase (EC 2.7.1.26). Genes: B9W14_05675 (A0A2U8DMP2)
  FMN + ATP + H(+) = FAD + diphosphate [RHEA:17237]
  riboflavin + ATP = FMN + ADP + H(+) [RHEA:14357]

Pathway: FAD biosynthesis (cofactor biosynthesis) in Clostridium drakei.
